L-histidine degradation into L-glutamate in Grus americana

Class: Amino-acid degradation. Proteins placed by automatic annotation (unreviewed entries).

Sub-pathway: N-formimidoyl-L-glutamate from L-histidine
Step 3 of 3: imidazolonepropionase (EC 3.5.2.7). Genes: Amdhd1 (GRUAME_R10728, A0A850TK69)
  4-imidazolone-5-propanoate + H2O = N-formimidoyl-L-glutamate [RHEA:23660]

Not placed at a step:
Other members. Genes: Ftcd (GRUAME_R10649, A0A850TLM6)
